Mannose type O-glycan biosynthesis - Leucobacter denitrificans
KEGG pathway ldn00515
Organism: Leucobacter denitrificans (Prokaryotes > Bacteria > Actinomycetota > Leucobacter)
The steps and any description are KEGG's general ones. This genome's genes are matched to them by orthology.
Class: Metabolism > Glycan biosynthesis and metabolism

Reactions:
  Dolichyl phosphate D-mannose + [Protein]-L-serine => (Man)1 (Ser/Thr)1. Dolichyl phosphate D-mannose + [Protein]-L-serine <=> Dolichyl phosphate + G13027 (R07620, EC 2.4.1.109). Catalysed by dolichyl-phosphate-mannose-protein mannosyltransferase: H9L06_09735.
